EMBL GEMs Thalassobius maritimus DSM 28223: Fructose and mannose metabolism
Organism: Thalassobius maritimus DSM 28223
3 reactions and 4 genes.
The model file names no subsystems; reactions are grouped by the subsystem or pathway that their identifiers have in BiGG, VMH, KEGG or MetaCyc, so a group may be only a fragment of its pathway.

1. D Fructose 1 phosphate D glyceraldehyde 3 phosphate lyase, EC 4.1.2.13
   D-Fructose 1-phosphate <=> Dihydroxyacetone phosphate + D-Glyceraldehyde  (cytosol)
   Genes: WP_072792987.1 or WP_072794041.1

2. Mannose 1 phosphate guanylyltransferase, EC 2.7.7.13
   GTP + H+ + D-Mannose 1-phosphate => GDP-D-mannose + Diphosphate  (cytosol)
   Genes: WP_072792555.1

3. D sorbitol dehydrogenase  D fructose producing, EC 1.1.1.15
   NAD+ + D-Sorbitol => D-Fructose + H+ + NADH  (cytosol)
   Genes: WP_072793795.1

Genes: WP_072792987.1, WP_072794041.1, WP_072792555.1, WP_072793795.1